MapMan bin: Photosynthesis > photophosphorylation > linear electron flow > ferredoxin electron carrier activities > non-NADP-reduction-targeted ferredoxin (FdC)
Species: Oryza sativa ssp. indica
Database: MapMan bin assignment (PLAZA 5.0)
Identifier: 1.1.5.1.2
Parent bin: Photosynthesis > photophosphorylation > linear electron flow > ferredoxin electron carrier activities

Genes assigned to this bin (1):
- OsR498G0306815500.01
